Pathway: Lipoic acid metabolism - Mycolicibacterium grossiae
KEGG pathway mgro00785
Organism: Mycolicibacterium grossiae (Prokaryotes > Bacteria > Actinomycetota > Mycolicibacterium)
Projected from a reference pathway through KEGG orthologs, so not all of it need apply to this organism.
Class: Metabolism > Metabolism of cofactors and vitamins

## Pyruvate oxidation, pyruvate => acetyl-CoA (module M00307, complete in this genome)
Step 1: Pyruvate + Thiamin diphosphate => 2-(alpha-Hydroxyethyl)thiamine diphosphate. Pyruvate + Thiamin diphosphate <=> 2-(alpha-Hydroxyethyl)thiamine diphosphate + CO2 (R00014, EC 1.2.4.1). Catalysed by pyruvate dehydrogenase E1 component: FZ046_12665, aceE (FZ046_22625).
Step 2: 2-(alpha-Hydroxyethyl)thiamine diphosphate + Enzyme N6-(lipoyl)lysine <=> [Dihydrolipoyllysine-residue acetyltransferase] S-acetyldihydrolipoyllysine + Thiamin diphosphate (R03270, EC 1.2.4.1). Catalysed by pyruvate dehydrogenase E1 component: FZ046_12665, aceE.
Step 3: [Dihydrolipoyllysine-residue acetyltransferase] S-acetyldihydrolipoyllysine => Acetyl-CoA + Enzyme N6-(dihydrolipoyl)lysine. Acetyl-CoA + Enzyme N6-(dihydrolipoyl)lysine <=> CoA + [Dihydrolipoyllysine-residue acetyltransferase] S-acetyldihydrolipoyllysine (R02569, EC 2.3.1.12). Catalysed by pyruvate dehydrogenase E2 component (dihydrolipoyllysine-residue acetyltransferase): sucB (FZ046_22350).
  Alternative to steps 1-3: Pyruvate => Acetyl-CoA. Pyruvate + CoA + NAD+ <=> Acetyl-CoA + CO2 + NADH + H+ (R00209, EC 1.2.1.104). Catalysed by pyruvate dehydrogenase E1 component: FZ046_12665, aceE; dihydrolipoyl dehydrogenase: lpdA (FZ046_09495); pyruvate dehydrogenase E2 component (dihydrolipoyllysine-residue acetyltransferase): sucB.
Step 4: Enzyme N6-(dihydrolipoyl)lysine <=> Enzyme N6-(lipoyl)lysine. Enzyme N6-(dihydrolipoyl)lysine + NAD+ <=> Enzyme N6-(lipoyl)lysine + NADH + H+ (R07618, EC 1.8.1.4). Catalysed by dihydrolipoyl dehydrogenase: lpdA.

## Lipoic acid biosynthesis, plants and bacteria, octanoyl-ACP => dihydrolipoyl-E2/H (module M00881, complete in this genome)
Step 1: Octanoyl-[acp] => [Lipoyl-carrier protein E2]-N6-octanoyl-L-lysine. Octanoyl-[acp] + Lipoyl-carrier protein E2 <=> [Lipoyl-carrier protein E2]-N6-octanoyl-L-lysine + Acyl-carrier protein (R12427, EC 2.3.1.181). Catalysed by lipoyl(octanoyl) transferase: lipB (FZ046_22360).
Step 2: [Lipoyl-carrier protein E2]-N6-octanoyl-L-lysine => Enzyme N6-(dihydrolipoyl)lysine. [Lipoyl-carrier protein E2]-N6-octanoyl-L-lysine + [Fe-S] cluster scaffold protein carrying a [4Fe-4S]2+ cluster + 2 S-Adenosyl-L-methionine + 2 Reduced [2Fe-2S] ferredoxin + 8 H+ <=> Enzyme N6-(dihydrolipoyl)lysine + [Fe-S] cluster scaffold protein + 2 Hydrogen sulfide + 4 Fe2+ + 2 L-Methionine + 2 5'-Deoxyadenosine + 2 Oxidized [2Fe-2S] ferredoxin (R12423, EC 2.8.1.8). Catalysed by lipoyl synthase: lipA (FZ046_22365).
Step 3: From the substrate of step 1: Octanoyl-[acp] => [Glycine cleavage system H]-N6-octanoyl-L-lysine. Octanoyl-[acp] + Glycine cleavage system H <=> [Glycine cleavage system H]-N6-octanoyl-L-lysine + Acyl-carrier protein (R12428, EC 2.3.1.181). Catalysed by lipoyl(octanoyl) transferase: lipB.
Step 4: [Glycine cleavage system H]-N6-octanoyl-L-lysine => Dihydrolipoylprotein. [Glycine cleavage system H]-N6-octanoyl-L-lysine + [Fe-S] cluster scaffold protein carrying a [4Fe-4S]2+ cluster + 2 S-Adenosyl-L-methionine + 2 Reduced [2Fe-2S] ferredoxin + 8 H+ <=> Dihydrolipoylprotein + [Fe-S] cluster scaffold protein + 2 Hydrogen sulfide + 4 Fe2+ + 2 L-Methionine + 2 5'-Deoxyadenosine + 2 Oxidized [2Fe-2S] ferredoxin (R12424, EC 2.8.1.8). Catalysed by lipoyl synthase: lipA.

## Glycine cleavage system (module M00621, complete in this genome)
Step 1: Glycine + Lipoylprotein <=> [Protein]-S8-aminomethyldihydrolipoyllysine + CO2 (R03425, EC 1.4.4.2). Catalysed by glycine cleavage system P protein (glycine dehydrogenase): gcvP (FZ046_19865).
Step 2: [Protein]-S8-aminomethyldihydrolipoyllysine + Tetrahydrofolate <=> Dihydrolipoylprotein + 5,10-Methylenetetrahydrofolate + Ammonia (R04125, EC 2.1.2.10). Catalysed by glycine cleavage system T protein (aminomethyltransferase): gcvT (FZ046_22330).
Step 3: Dihydrolipoylprotein <=> Lipoylprotein. Dihydrolipoylprotein + NAD+ <=> Lipoylprotein + NADH + H+ (R03815, EC 1.8.1.4). Catalysed by dihydrolipoyl dehydrogenase: lpdA.
Step 4: From the substrate of step 2: Glycine + Tetrahydrofolate => Ammonia + 5,10-Methylenetetrahydrofolate. Glycine + Tetrahydrofolate + NAD+ <=> 5,10-Methylenetetrahydrofolate + Ammonia + CO2 + NADH + H+ (R01221, EC 1.4.1.27). Catalysed by glycine cleavage system P protein (glycine dehydrogenase): gcvP; dihydrolipoyl dehydrogenase: lpdA; glycine cleavage system T protein (aminomethyltransferase): gcvT; glycine cleavage system H protein: gcvH (FZ046_19840).

## Further reactions
  Links Enzyme N6-(dihydrolipoyl)lysine + 2-Methylpropanoyl-CoA and [Dihydrolipoyllysine-residue (2-methylpropanoyl)transferase] S-(2-methylpropanoyl)dihydrolipoyllysine. 2-Methylpropanoyl-CoA + Enzyme N6-(dihydrolipoyl)lysine <=> CoA + [Dihydrolipoyllysine-residue (2-methylpropanoyl)transferase] S-(2-methylpropanoyl)dihydrolipoyllysine (R02662, EC 2.3.1.168). Catalysed by 2-oxoisovalerate dehydrogenase E2 component (dihydrolipoyl transacylase): FZ046_23885.
  Links Enzyme N6-(dihydrolipoyl)lysine + (S)-2-Methylbutanoyl-CoA and [Dihydrolipoyllysine-residue (2-methylpropanoyl)transferase] S-(2-methylbutanoyl)dihydrolipoyllysine. (S)-2-Methylbutanoyl-CoA + Enzyme N6-(dihydrolipoyl)lysine <=> CoA + [Dihydrolipoyllysine-residue (2-methylpropanoyl)transferase] S-(2-methylbutanoyl)dihydrolipoyllysine (R03174, EC 2.3.1.168). Catalysed by 2-oxoisovalerate dehydrogenase E2 component (dihydrolipoyl transacylase): FZ046_23885.
  Links Enzyme N6-(dihydrolipoyl)lysine + 3-Methylbutanoyl-CoA and [Dihydrolipoyllysine-residue (2-methylpropanoyl)transferase] S-(3-methylbutanoyl)dihydrolipoyllysine. 3-Methylbutanoyl-CoA + Enzyme N6-(dihydrolipoyl)lysine <=> CoA + [Dihydrolipoyllysine-residue (2-methylpropanoyl)transferase] S-(3-methylbutanoyl)dihydrolipoyllysine (R04097, EC 2.3.1.168). Catalysed by 2-oxoisovalerate dehydrogenase E2 component (dihydrolipoyl transacylase): FZ046_23885.
  2-Oxoglutarate + Thiamin diphosphate => 3-Carboxy-1-hydroxypropyl-ThPP. 2-Oxoglutarate + Thiamin diphosphate <=> 3-Carboxy-1-hydroxypropyl-ThPP + CO2 (R00621, EC 1.2.4.2). Catalysed by multifunctional 2-oxoglutarate metabolism enzyme: FZ046_25760.
  3-Carboxy-1-hydroxypropyl-ThPP + Enzyme N6-(lipoyl)lysine <=> [Dihydrolipoyllysine-residue succinyltransferase] S-succinyldihydrolipoyllysine + Thiamin diphosphate (R03316, EC 1.2.4.2). Catalysed by multifunctional 2-oxoglutarate metabolism enzyme: FZ046_25760.
  Links Thiamin diphosphate + 3-Methyl-2-oxobutanoic acid and 2-Methyl-1-hydroxypropyl-ThPP. 3-Methyl-2-oxobutanoic acid + Thiamin diphosphate <=> 2-Methyl-1-hydroxypropyl-ThPP + CO2 (R07599, EC 1.2.4.4). Catalysed by 2-oxoisovalerate dehydrogenase E1 component subunit alpha: pdhA (FZ046_23895); 2-oxoisovalerate dehydrogenase E1 component subunit beta: FZ046_23890; 2-oxoisovalerate dehydrogenase E1 component: FZ046_16895.
  Links 2-Methyl-1-hydroxypropyl-ThPP + Enzyme N6-(lipoyl)lysine and Thiamin diphosphate + [Dihydrolipoyllysine-residue (2-methylpropanoyl)transferase] S-(2-methylpropanoyl)dihydrolipoyllysine. 2-Methyl-1-hydroxypropyl-ThPP + Enzyme N6-(lipoyl)lysine <=> [Dihydrolipoyllysine-residue (2-methylpropanoyl)transferase] S-(2-methylpropanoyl)dihydrolipoyllysine + Thiamin diphosphate (R07600, EC 1.2.4.4). Catalysed by 2-oxoisovalerate dehydrogenase E1 component subunit alpha: pdhA; 2-oxoisovalerate dehydrogenase E1 component subunit beta: FZ046_23890; 2-oxoisovalerate dehydrogenase E1 component: FZ046_16895.
  Links Thiamin diphosphate + 4-Methyl-2-oxopentanoate and 3-Methyl-1-hydroxybutyl-ThPP. 4-Methyl-2-oxopentanoate + Thiamin diphosphate <=> 3-Methyl-1-hydroxybutyl-ThPP + CO2 (R07601, EC 1.2.4.4). Catalysed by 2-oxoisovalerate dehydrogenase E1 component subunit alpha: pdhA; 2-oxoisovalerate dehydrogenase E1 component subunit beta: FZ046_23890; 2-oxoisovalerate dehydrogenase E1 component: FZ046_16895.
  Links 3-Methyl-1-hydroxybutyl-ThPP + Enzyme N6-(lipoyl)lysine and Thiamin diphosphate + [Dihydrolipoyllysine-residue (2-methylpropanoyl)transferase] S-(3-methylbutanoyl)dihydrolipoyllysine. 3-Methyl-1-hydroxybutyl-ThPP + Enzyme N6-(lipoyl)lysine <=> [Dihydrolipoyllysine-residue (2-methylpropanoyl)transferase] S-(3-methylbutanoyl)dihydrolipoyllysine + Thiamin diphosphate (R07602, EC 1.2.4.4). Catalysed by 2-oxoisovalerate dehydrogenase E1 component subunit alpha: pdhA; 2-oxoisovalerate dehydrogenase E1 component subunit beta: FZ046_23890; 2-oxoisovalerate dehydrogenase E1 component: FZ046_16895.
  Links Thiamin diphosphate + (S)-3-Methyl-2-oxopentanoic acid and 2-Methyl-1-hydroxybutyl-ThPP. (S)-3-Methyl-2-oxopentanoic acid + Thiamin diphosphate <=> 2-Methyl-1-hydroxybutyl-ThPP + CO2 (R07603, EC 1.2.4.4). Catalysed by 2-oxoisovalerate dehydrogenase E1 component subunit alpha: pdhA; 2-oxoisovalerate dehydrogenase E1 component subunit beta: FZ046_23890; 2-oxoisovalerate dehydrogenase E1 component: FZ046_16895.
  Links 2-Methyl-1-hydroxybutyl-ThPP + Enzyme N6-(lipoyl)lysine and Thiamin diphosphate + [Dihydrolipoyllysine-residue (2-methylpropanoyl)transferase] S-(2-methylbutanoyl)dihydrolipoyllysine. 2-Methyl-1-hydroxybutyl-ThPP + Enzyme N6-(lipoyl)lysine <=> [Dihydrolipoyllysine-residue (2-methylpropanoyl)transferase] S-(2-methylbutanoyl)dihydrolipoyllysine + Thiamin diphosphate (R07604, EC 1.2.4.4). Catalysed by 2-oxoisovalerate dehydrogenase E1 component subunit alpha: pdhA; 2-oxoisovalerate dehydrogenase E1 component subunit beta: FZ046_23890; 2-oxoisovalerate dehydrogenase E1 component: FZ046_16895.
  [Dihydrolipoyllysine-residue succinyltransferase] S-succinyldihydrolipoyllysine => Succinyl-CoA + Enzyme N6-(dihydrolipoyl)lysine. Succinyl-CoA + Enzyme N6-(dihydrolipoyl)lysine <=> CoA + [Dihydrolipoyllysine-residue succinyltransferase] S-succinyldihydrolipoyllysine (R02570, EC 2.3.1.61). Catalysed by multifunctional 2-oxoglutarate metabolism enzyme: FZ046_25760.

## Compounds on the reference map, across all species
CO2; Ammonia; Pyruvate; Acetyl-CoA; 2-Oxoglutarate; Glycine; Thiamin diphosphate; Succinyl-CoA; Tetrahydrofolate; 3-Methyl-2-oxobutanoic acid; 5,10-Methylenetetrahydrofolate; 4-Methyl-2-oxopentanoate; 2-Oxoadipate; Glutaryl-CoA; 2-Methylpropanoyl-CoA; (S)-3-Methyl-2-oxopentanoic acid; [Protein]-S8-aminomethyldihydrolipoyllysine; Octanoyl-CoA; Lipoylprotein; Dihydrolipoate; 3-Methylbutanoyl-CoA; Dihydrolipoylprotein; 2-(alpha-Hydroxyethyl)thiamine diphosphate; 3-Carboxy-1-hydroxypropyl-ThPP; Octanoyl-[acp]; [Dihydrolipoyllysine-residue succinyltransferase] S-glutaryldihydrolipoyllysine; Octanoic acid; Enzyme N6-(lipoyl)lysine; Enzyme N6-(dihydrolipoyl)lysine; 3-Methyl-1-hydroxybutyl-ThPP; [Dihydrolipoyllysine-residue (2-methylpropanoyl)transferase] S-(3-methylbutanoyl)dihydrolipoyllysine; 2-Methyl-1-hydroxypropyl-ThPP; [Dihydrolipoyllysine-residue (2-methylpropanoyl)transferase] S-(2-methylpropanoyl)dihydrolipoyllysine; 2-Methyl-1-hydroxybutyl-ThPP; [Dihydrolipoyllysine-residue (2-methylpropanoyl)transferase] S-(2-methylbutanoyl)dihydrolipoyllysine; (S)-2-Methylbutanoyl-CoA; Lipoyl-AMP; (R)-Lipoate; [Dihydrolipoyllysine-residue succinyltransferase] S-succinyldihydrolipoyllysine; [Dihydrolipoyllysine-residue acetyltransferase] S-acetyldihydrolipoyllysine; [Glycine cleavage system H]-N6-octanoyl-L-lysine; [Lipoyl-carrier protein E2]-N6-octanoyl-L-lysine; Dihydrolipoyl-AMP; 4-Carboxy-1-hydroxybutyryl-ThPP

## Modules complete in this genome
  Glycine cleavage system (M00621)
  Pyruvate oxidation, pyruvate => acetyl-CoA (M00307)
  Lipoic acid biosynthesis, plants and bacteria, octanoyl-ACP => dihydrolipoyl-E2/H (M00881)

## Related pathways
  Citrate cycle (TCA cycle); Fatty acid biosynthesis; Glycine, serine and threonine metabolism; Valine, leucine and isoleucine degradation; Lysine degradation; Pyruvate metabolism
